stachyose degradation

Organism: Boechera stricta
Source: BstrictaCyc enzyme list, placed on PMN pathways by enzyme name (computationally predicted pathway/genome database)

Reaction steps:
1. stachyose + H2O => raffinose + α-D-galactopyranose (EC 3.2.1.22; RXN-11501)
   no enzyme is linked to this step in the database
2. raffinose + H2O => α-D-galactopyranose + sucrose (EC 3.2.1; RXN-11502)
   no enzyme is linked to this step in the database
3. α-D-galactopyranose + ATP => H+ + α-D-galactose 1-phosphate + ADP (EC 2.7.1.6; GALACTOKIN-RXN)
   enzyme: galactokinase, encoded by Bostr.30275s0063, Bostr.30275s0064
   follows step 4
4. H+ + α-D-galactose 1-phosphate + UTP => UDP-α-D-galactose + diphosphate (EC 2.7.7.10, 2.7.7.64; UTPHEXPURIDYLYLTRANS-RXN)
   enzyme: UDP-galactose pyrophosphorylase, encoded by Bostr.7305s0014, Bostr.26527s0389
   follows step 5
5. UDP-α-D-galactose <=> UDP-α-D-glucose (EC 5.1.3.2; UDPGLUCEPIM-RXN)
   enzyme: UDP-glucose 4-epimerase, encoded by Bostr.7867s0198, Bostr.29223s0046, Bostr.30275s0063, Bostr.30275s0064, Bostr.25463s0230, Bostr.13671s0178, Bostr.22157s0002
6. UDP-α-D-glucose + α-D-galactose 1-phosphate => UDP-α-D-galactose + α-D-glucopyranose 1-phosphate (EC 2.7.7.12; GALACTURIDYLYLTRANS-RXN)
   no enzyme is linked to this step in the database
   follows step 3
7. α-D-glucopyranose 1-phosphate + UTP + H+ <=> UDP-α-D-glucose + diphosphate (EC 2.7.7.64, 2.7.7.9; GLUC1PURIDYLTRANS-RXN)
   no enzyme is linked to this step in the database
   follows step 5, 3

Genes (9): Bostr.30275s0063, Bostr.30275s0064, Bostr.7305s0014, Bostr.26527s0389, Bostr.7867s0198, Bostr.29223s0046, Bostr.25463s0230, Bostr.13671s0178, Bostr.22157s0002

Identifier: PWY-6527
Pathway class: Sugar Degradation
Evidence in the reference record: computational

Summary (from the reference record of this pathway):
Translocation of raffinose and stachyose is pronounced in members of the Cucurbitaceae family. One of the photosynthetic products in Cucurbitaceae is translocated as raffinose and stachyose [PMID 12943544]. Galactose metabolism in fruits is poorly understood as compared to sucrose metabolism, Cucurbitaceae plants are excellent models to elucidate the various pathways of galactose metabolism, particularly those involved in fruit ripening [PMID 16829585]. This pathway describes the degradation of stachyose and raffinose and recruitment of α-D-galactose into the fruit sink where a series of enzymes phosphorylate them. Free galactose is not present in the sink tissues. The raffinose and stachyose oligosaccharides are first subjected to α-galactosidase activity, which release free galactose into the sink tissue. The pathway begins by the hydrolytic removal of α-D-galactose and is translocated into the fruit sink [PMID 16662141].
